EMBL GEMs Kitasatospora mediocidica KCTC 9733: Glycolysis / Gluconeogenesis
Organism: Kitasatospora mediocidica KCTC 9733
20 reactions and 37 genes.
The model file names no subsystems; reactions are grouped by the subsystem or pathway that their identifiers have in BiGG, VMH, KEGG or MetaCyc, so a group may be only a fragment of its pathway.

reaction | equation | compartment | EC | gene rule | PMID
ALCD2y: Alcohol dehydrogenase (ethanol, NADP) | Ethanol + NADP+ <=> Acetaldehyde + H+ + NADPH | cytosol | 1.1.1.1, 1.1.1.184, 1.1.1.2 | WP_035798553.1 or WP_035805692.1 | -
ENO: Enolase | D-Glycerate 2-phosphate <=> H2O + Phosphoenolpyruvate | cytosol | 4.2.1.11 | WP_035798418.1 | -
PYK: Pyruvate kinase | ADP + H+ + Phosphoenolpyruvate => ATP + Pyruvate | cytosol | 2.7.1.40 | WP_035805384.1 or WP_035806022.1 | -
PPS: Phosphoenolpyruvate synthase | ATP + H2O + Pyruvate => AMP + 2 H+ + Phosphoenolpyruvate + Phosphate | cytosol | 2.7.9.2 | WP_035803491.1 or WP_035805710.1 | -
GCCc: Glycine-cleavage complex | NAD+ + Dihydrolipolprotein => H+ + NADH + Lipoylprotein | cytosol | 1.8.1.4 | WP_035801043.1 and WP_083975644.1 | -
HEX1: Hexokinase (D-glucose:ATP) | ATP + D-Glucose => ADP + D-Glucose 6-phosphate + H+ | cytosol | 2.7.1.2 | WP_035797271.1 or WP_035805576.1 or WP_083974006.1 | -
PGI: Glucose-6-phosphate isomerase | D-Glucose 6-phosphate <=> D-Fructose 6-phosphate | cytosol | 5.3.1.9 | WP_035793719.1 | -
PFK: Phosphofructokinase | ATP + D-Fructose 6-phosphate => ADP + D-Fructose 1,6-bisphosphate + H+ | cytosol | 2.7.1.11 | WP_035803007.1 and WP_083975722.1 | -
FBA: Fructose-bisphosphate aldolase | D-Fructose 1,6-bisphosphate <=> Dihydroxyacetone phosphate + Glyceraldehyde 3-phosphate | cytosol | 4.1.2.13 | WP_035799498.1 or WP_035804936.1 or WP_051967462.1 | -
TPI: Triose-phosphate isomerase | Dihydroxyacetone phosphate <=> Glyceraldehyde 3-phosphate | cytosol | 5.3.1.1 | WP_035794159.1 or WP_035794160.1 | -
GAPD: Glyceraldehyde-3-phosphate dehydrogenase | Glyceraldehyde 3-phosphate + NAD+ + Phosphate <=> 3-Phospho-D-glyceroyl phosphate + H+ + NADH | cytosol | 1.2.1.59 | WP_035794158.1 or WP_035796906.1 | -
PGK: Phosphoglycerate kinase | 3-Phospho-D-glycerate + ATP <=> 3-Phospho-D-glyceroyl phosphate + ADP | cytosol | 2.7.2.3 | WP_035794159.1 | -
FBP: Fructose-bisphosphatase | D-Fructose 1,6-bisphosphate + H2O => D-Fructose 6-phosphate + Phosphate | cytosol | 3.1.3.11 | WP_051966708.1 or WP_083974536.1 | -
PEPCK_re: PEPCK re | GTP + Oxaloacetate => CO2 + GDP + Phosphoenolpyruvate | cytosol | 4.1.1.32 | WP_035798330.1 | -
PGM: Phosphoglycerate mutase | D-Glycerate 2-phosphate <=> 3-Phospho-D-glycerate | cytosol | 5.4.2.12 | WP_035797442.1 or WP_035800477.1 or WP_035800714.1 or WP_035805852.1 or WP_035807050.1 or WP_083975100.1 | -
GLBRAN2: 1,4-alpha-glucan branching enzyme (glycogen -> bglycogen) | Glycogen => Branching glycogen | cytosol | 2.4.1.18 | WP_083974764.1 | -
GLDBRAN2: Glycogen debranching enzyme (bglycogen -> glycogen) | Branching glycogen => Glycogen | cytosol | 2.4.1.18 | WP_035805343.1 or WP_051966652.1 | -
GLCP: Glycogen phosphorylase | Glycogen + Phosphate => D-Glucose 1-phosphate | cytosol | - | WP_035797877.1 or WP_083974764.1 | -
GLGC: Glucose-1-phosphate adenylyltransferase | ATP + D-Glucose 1-phosphate + H+ => ADPglucose + Diphosphate | cytosol | 2.7.7.27 | - | -
GLCS1: Glycogen synthase (ADPGlc) | ADPglucose => ADP + Glycogen + H+ | cytosol | 2.4.1.21 | WP_035792576.1 or WP_083975008.1 | -